phytochromobilin biosynthesis

Organism: Corchorus capsularis
Source: CcapsularisCyc enzyme list, placed on PMN pathways by enzyme name (computationally predicted pathway/genome database)

Steps:
1. protoheme + 3 dioxygen + 6 reduced ferredoxin [iron-sulfur] cluster + 8 H+ => biliverdin-IX-α + Fe2+ + carbon monoxide + 6 oxidized ferredoxin [iron-sulfur] cluster + 3 H2O (EC 1.14.15.20; RXN-17523)
   enzyme: heme oxygenase, encoded by CCACVL1_12602, CCACVL1_13963, CCACVL1_23894, CCACVL1_00673
2. biliverdin-IX-α + 2 reduced ferredoxin [iron-sulfur] cluster + 2 H+ => (3Z)-phytochromobilin + 2 oxidized ferredoxin [iron-sulfur] cluster (EC 1.3.7.4; 1.3.7.4-RXN)
   enzyme: phytochromobilin:ferredoxin oxidoreductase, encoded by CCACVL1_29883
3. (3Z)-phytochromobilin => (3E)-phytochromobilin (EC 5.2.1; RXN-13968)
   no enzyme is linked to this step in the database

Genes (5): CCACVL1_12602, CCACVL1_13963, CCACVL1_23894, CCACVL1_00673, CCACVL1_29883

Identifier: PWY-7170
Pathway class: Cofactor, Carrier, and Vitamin Biosynthesis
Linked pathways: protoheme -> heme b biosynthesis I (aerobic)
Evidence in the reference record: experimental
References: PMID 16428602

Summary (from the reference record of this pathway):
Phytochromes are photoreceptors that respond to red and far-red light in photosynthetic organisms. Phytochromes are dimeric proteins with each monomer covalently attached with a bilin chromophore [PMID 16387836, 20534495]. The plant bilin chromophore (3E)-phytochromobilin is synthesized from heme in the chloroplast. The assembly of phytochrome occurs in the cytoplasm. The committed step in phytochromobilin biosynthesis is catalyzed by heme oxygenase (HO). Although HOs with other regiospecificities were known from bacteria and insects, the Arabidopsis HOs were shown to only produce biliverdin (BV) IXalpha isomer from heme [PMID 19860740]. BV is subsequently reduced in plants to (3Z)- and (3E)-phytochromobilin [PMID 7744741]. It's not clear whether the isomerization of (3Z) to (3E)-phytochromobilin is enzyme catalyzed or spontaneous. Different BV reductases with unique double bond specificities found in different organisms divert BV to distinct end products, such as bilirubin in mammals, phycocyanobilin and phycoerythrobilin in cyanobacteria and red algae, and phytochromobilin in plants and green algae [PMID 11283349].
